L-histidine biosynthesis in Chitinimonas arctica

Class: Amino-acid biosynthesis. Proteins placed by automatic annotation (unreviewed entries).

Sub-pathway: L-histidine from 5-phospho-alpha-D-ribose 1-diphosphate
Step 1 of 9: ATP phosphoribosyltransferase (EC 2.4.2.17). Genes: hisG (FNU76_09015, A0A516SEB1)
  1-(5-phospho-beta-D-ribosyl)-ATP + diphosphate = 5-phospho-alpha-D-ribose 1-diphosphate + ATP [RHEA:18473]
Step 2 of 9: phosphoribosyl-ATP diphosphatase (EC 3.6.1.31). Genes: hisE (FNU76_08975, A0A516SEN8)
  1-(5-phospho-beta-D-ribosyl)-ATP + H2O = 1-(5-phospho-beta-D-ribosyl)-5'-AMP + diphosphate + H(+) [RHEA:22828]
Step 3 of 9: phosphoribosyl-AMP cyclohydrolase (EC 3.5.4.19); phosphoribosyl-ATP diphosphatase (EC 3.6.1.31). Genes: hisI (FNU76_08980, A0A516SEA1)
  1-(5-phospho-beta-D-ribosyl)-5'-AMP + H2O = 1-(5-phospho-beta-D-ribosyl)-5-[(5-phospho-beta-D-ribosylamino)methylideneamino]imidazole-4-carboxamide [RHEA:20049]
  1-(5-phospho-beta-D-ribosyl)-ATP + H2O = 1-(5-phospho-beta-D-ribosyl)-5'-AMP + diphosphate + H(+) [RHEA:22828]
Step 4 of 9: 1-(5-phosphoribosyl)-5-[(5-phosphoribosylamino)methylideneamino]imidazole-4-carboxamide isomerase (EC 5.3.1.16). Genes: hisA (FNU76_08990, A0A516SEB7)
  1-(5-phospho-beta-D-ribosyl)-5-[(5-phospho-beta-D-ribosylamino)methylideneamino]imidazole-4-carboxamide = 5-[(5-phospho-1-deoxy-D-ribulos-1-ylimino)methylamino]-1-(5-phospho-beta-D-ribosyl)imidazole-4-carboxamide [RHEA:15469]
Step 5 of 9: imidazole glycerol-phosphate synthase (EC 4.3.2.10). Genes: wbuZ (FNU76_04810, A0A516SC57), hisF (FNU76_08985, A0A516SEE7), hisF (FNU76_04780, A0A516SM33)
  5-[(5-phospho-1-deoxy-D-ribulos-1-ylimino)methylamino]-1-(5-phospho-beta-D-ribosyl)imidazole-4-carboxamide + L-glutamine = D-erythro-1-(imidazol-4-yl)glycerol 3-phosphate + 5-amino-1-(5-phospho-beta-D-ribosyl)imidazole-4-carboxamide + L-glutamate + H(+) [RHEA:24793]
Step 5 of 9: imidazole glycerol-phosphate synthase (EC 4.3.2.10); glutaminase (EC 3.5.1.2). Genes: hisH (FNU76_04775, A0A516SC36), hisH (FNU76_08995, A0A516SEA5), hisH (FNU76_04815, A0A516SMF2)
  5-[(5-phospho-1-deoxy-D-ribulos-1-ylimino)methylamino]-1-(5-phospho-beta-D-ribosyl)imidazole-4-carboxamide + L-glutamine = D-erythro-1-(imidazol-4-yl)glycerol 3-phosphate + 5-amino-1-(5-phospho-beta-D-ribosyl)imidazole-4-carboxamide + L-glutamate + H(+) [RHEA:24793]
  L-glutamine + H2O = L-glutamate + NH4(+) [RHEA:15889]
Step 6 of 9: imidazoleglycerol-phosphate dehydratase (EC 4.2.1.19). Genes: hisB (FNU76_09000, A0A516SED0)
  D-erythro-1-(imidazol-4-yl)glycerol 3-phosphate = 3-(imidazol-4-yl)-2-oxopropyl phosphate + H2O [RHEA:11040]
Step 7 of 9: histidinol-phosphate transaminase (EC 2.6.1.9). Genes: hisC (FNU76_09005, A0A516SEA4)
  L-histidinol phosphate + 2-oxoglutarate = 3-(imidazol-4-yl)-2-oxopropyl phosphate + L-glutamate [RHEA:23744]
Step 9 of 9: histidinol dehydrogenase (EC 1.1.1.23). Genes: hisD (FNU76_09010, A0A516SEA6)
  L-histidinol + 2 NAD(+) + H2O = L-histidine + 2 NADH + 3 H(+) [RHEA:20641]

Not placed at a step:
Other members. Genes: hisZ (FNU76_18655, A0A516SJ68)
